Ribosome biogenesis in eukaryotes - Shewanella carassii
KEGG pathway scaa03008
Organism: Shewanella carassii (Prokaryotes > Bacteria > other Gammaproteobacteria > Shewanella)
Projected from a reference pathway through KEGG orthologs, so not all of it need apply to this organism.
Only part of this genome's gene assignments is listed here.
Class: Genetic Information Processing > Translation

[Genes]
  rnc (TUM17387_11310): ribonuclease 3 [K03685; EC 3.1.26.3]
  orn (TUM17387_06170): oligoribonuclease [K13288; EC 3.1.-.-]
